EMBL GEMs Kordiimonas lacus S3 22: Pyruvate metabolism
Organism: Kordiimonas lacus S3 22
9 reactions and 8 genes.
The model file names no subsystems; reactions are grouped by the subsystem or pathway that their identifiers have in BiGG, VMH, KEGG or MetaCyc, so a group may be only a fragment of its pathway.

- Acetate + ATP + CoA -> Acetyl-CoA + AMP + Diphosphate in the cytosol. Acetyl-CoA synthetase (EC 6.2.1.1), encoded by WP_068309057.1.
- Acetol + H+ + NADPH -> (S)-Propane-1,2-diol + NADP+ in the cytosol. Aldose reductase (acetol), no gene assigned.
- L-Lactate <-> D-Lactate in the cytosol. Lactate racemase (EC 5.1.2.1), no gene assigned.
- D-Lactate + NAD+ <-> H+ + NADH + Pyruvate in the cytosol. D-lactate dehydrogenase (EC 1.1.1.28), no gene assigned.
- Reduced glutathione + D-Lactaldehyde + NAD+ <-> H+ + (R)-S-Lactoylglutathione + NADH in the cytosol. D-Lactaldehyde NAD+ oxidoreductase (glutathione-formylating), encoded by WP_068305399.1.
- ATP [cytosol] + H2O [cytosol] + Sodium [cytosol] -> ADP [cytosol] + H+ [cytosol] + Phosphate [cytosol] + Sodium [extracellular space]. Sodium transport out via ABC system (EC 3.6.3.15, 3.6.3.7), encoded by WP_068306871.1 and WP_068306873.1.
- H+ + Oxaloacetate -> CO2 + Pyruvate in the cytosol. Oxaloacetate decarboxylase (EC 4.1.1.3), encoded by WP_068304496.1.
- Acetaldehyde + H+ + NADH -> Ethanol + NAD+ in the cytosol. Alcohol dehydrogenase  reverse rxn  acetaldehyde   ethanol (EC 1.1.1.71), encoded by WP_068303380.1 or WP_068306806.1.
- Ethanol + NAD+ <-> Acetaldehyde + H+ + NADH in the cytosol. Alcohol dehydrogenase (ethanol) (EC 1.1.1.71), encoded by WP_068303180.1 or WP_068303380.1 or WP_068305399.1 or WP_068306806.1.

Genes: WP_068309057.1, WP_068303380.1, WP_068306806.1, WP_068303180.1, WP_068305399.1, WP_068306871.1, WP_068306873.1, WP_068304496.1